Coenzyme A biosynthesis in Amycolatopsis alba DSM 44262

Class: Cofactor biosynthesis. Proteins placed by automatic annotation (unreviewed entries).

Sub-pathway: CoA from (R)-pantothenate
Step 1 of 5: pantothenate kinase (EC 2.7.1.33). Genes: coaA (CFP75_22630, A0A229RNM5), coaX (CFP75_16845, A0A229RTU2)
  (R)-pantothenate + ATP = (R)-4'-phosphopantothenate + ADP + H(+) [RHEA:16373]
Step 3 of 5: phosphopantothenoylcysteine decarboxylase (EC 4.1.1.36); phosphopantothenate--cysteine ligase (CTP) (EC 6.3.2.5). Genes: coaBC (CFP75_32665, A0A229RE53)
  N-[(R)-4-phosphopantothenoyl]-L-cysteine + H(+) = (R)-4'-phosphopantetheine + CO2 [RHEA:16793]
  (R)-4'-phosphopantothenate + L-cysteine + CTP = N-[(R)-4-phosphopantothenoyl]-L-cysteine + CMP + diphosphate + H(+) [RHEA:19397]
Step 4 of 5: pantetheine-phosphate adenylyltransferase (EC 2.7.7.3). Genes: coaD (CFP75_06830, A0A229S3Y3)
  (R)-4'-phosphopantetheine + ATP + H(+) = 3'-dephospho-CoA + diphosphate [RHEA:19801]
Step 5 of 5: dephospho-CoA kinase (EC 2.7.1.24). Genes: coaE (CFP75_25455, A0A229RK27)
  3'-dephospho-CoA + ATP = ADP + CoA + H(+) [RHEA:18245]
